DNA replication in Chytriomyces confervae

Class: Genetic information processing. Proteins placed by automatic annotation (unreviewed entries).

Member: ribonucleoside-diphosphate reductase (EC 1.17.4.1). Genes: CcCBS67573_g08803 (A0A507EH81), CcCBS67573_g06322 (A0A507F4G9), CcCBS67573_g06391 (A0A507F6B7)
  a 2'-deoxyribonucleoside 5'-diphosphate + [thioredoxin]-disulfide + H2O = a ribonucleoside 5'-diphosphate + [thioredoxin]-dithiol [RHEA:23252]
Other members. Genes: CcCBS67573_g09954 (A0A507DKK2)
